# Galactose metabolism - Methanobacterium formicicum BRM9
KEGG pathway mfc00052
Organism: Methanobacterium formicicum BRM9 (Prokaryotes > Archaea > Methanobacteriota > Methanobacterium)
Derived from the reference map by orthology, which does not show that the pathway is active here.
Class: Metabolism > Carbohydrate metabolism

Reactions:
* UDP-alpha-D-galactose <=> UDP-glucose. UDP-glucose <=> UDP-alpha-D-galactose (R00291, EC 5.1.3.2). Catalysed by UDP-glucose 4-epimerase: BRM9_1313, galE (BRM9_1970).
* D-Glucose 1-phosphate <=> UDP-glucose. UTP + D-Glucose 1-phosphate <=> Diphosphate + UDP-glucose (R00289, EC 2.7.7.9). Catalysed by UTP--glucose-1-phosphate uridylyltransferase: galU (BRM9_1969).
* D-Glucose 1-phosphate <=> alpha-D-Glucose 6-phosphate (R00959, EC 5.4.2.2). Catalysed by phosphomannomutase / phosphoglucomutase: glmM2 (BRM9_2132).
